Organism: Zoysia japonica ssp. nagirizaki
Source: MapMan bin assignment (PLAZA 5.0)

Genes assigned to this bin (2):
- Zjn_sc00058.1.g01050.1.sm.mk
- Zjn_sc00006.1.g01670.1.sm.mkhc

MapMan bin: Photosynthesis > photophosphorylation > photosystem II > LHC-II complex > component LHCb6
Identifier: 1.1.1.1.4
Parent bin: Photosynthesis > photophosphorylation > photosystem II > LHC-II complex
